Propanoate metabolism in Anaerotruncus colihominis ERR1022453
Subsystem of AGORA2 Anaerotruncus colihominis ERR1022453, a genome-scale metabolic model of Anaerotruncus colihominis ERR1022453, version 2.01. It holds 4 reactions and 6 genes.

- Acetoacetate + ATP + Coenzyme A → Acetoacetyl-CoA + AMP + Diphosphate in the cytosol. Acetoacetyl Coenzyme A:Acetate Coa-Transferase (EC 6.2.1.16), encoded by unknown gene and ERR1022453.contigs.RAST.CDS.4042.
- (2S,3R)-3-hydroxybutane-1,2,3-tricarboxylate ⇌ Pyruvate + Succinate in the cytosol. methylisocitrate lyase (EC 4.1.3.30), encoded by ERR1022453.contigs.RAST.CDS.3741.
- ADP + Propanoyl phosphate ⇌ ATP + Propionate in the cytosol. Propionate kinase (EC 2.7.2.1), encoded by ERR1022453.contigs.RAST.CDS.2445 or ERR1022453.contigs.RAST.CDS.3721.
- ATP + Coenzyme A + Propionate → ADP + hydrogenphosphate + Propanoyl-CoA in the cytosol. Acetate Coenzyme A Ligase (ADP-Forming) (EC 6.2.1.13), encoded by unknown gene and (ERR1022453.contigs.RAST.CDS.3997 or ERR1022453.contigs.RAST.CDS.484).

Genes: ERR1022453.contigs.RAST.CDS.4042, ERR1022453.contigs.RAST.CDS.3997, ERR1022453.contigs.RAST.CDS.484, ERR1022453.contigs.RAST.CDS.3741, ERR1022453.contigs.RAST.CDS.2445, ERR1022453.contigs.RAST.CDS.3721